MapMan bin: Solute transport > carrier-mediated transport > APC superfamily > APC family > gamma-aminobutyric acid transporter (GABP)
Species: Citrus clementina
Database: MapMan bin assignment (PLAZA 5.0)
Identifier: 24.2.3.5.3
Parent bin: Solute transport > carrier-mediated transport > APC superfamily > APC family

Genes assigned to this bin (3):
- Ciclev10003745m.g
- LOC18041501 (amino-acid permease BAT1 homolog)
- LOC18052351 (amino-acid permease BAT1)
